Caprolactam degradation - Rubripirellula lacrimiformis
KEGG pathway rlc00930
Organism: Rubripirellula lacrimiformis (Prokaryotes > Bacteria > Planctomycetota > Rubripirellula)
Derived from the reference map by orthology, which does not show that the pathway is active here.
Only part of this genome's gene assignments is listed here.
Class: Metabolism > Xenobiotics biodegradation and metabolism

## Reactions
- epsilon-Caprolactone => 6-Hydroxyhexanoic acid. epsilon-Caprolactone + H2O <=> 6-Hydroxyhexanoic acid (R03751, EC 3.1.1.17). Catalysed by gluconolactonase: gnl_1 (K227x_21090), gnl_2 (K227x_33320), K227x_36910, gnl_4 (K227x_41680).
- 5-Carboxy-2-pentenoyl-CoA => (3S)-3-Hydroxyadipyl-CoA. 5-Carboxy-2-pentenoyl-CoA + H2O <=> (3S)-3-Hydroxyadipyl-CoA (R06942, EC 4.2.1.17). Catalysed by 3-hydroxyacyl-CoA dehydrogenase / enoyl-CoA hydratase / 3-hydroxybutyryl-CoA epimerase: fadJ (K227x_20200).
- (3S)-3-Hydroxyadipyl-CoA => 3-Oxoadipyl-CoA. (3S)-3-Hydroxyadipyl-CoA + NAD+ <=> 3-Oxoadipyl-CoA + NADH + H+ (R06941, EC 1.1.1.35). Catalysed by 3-hydroxyacyl-CoA dehydrogenase / enoyl-CoA hydratase / 3-hydroxybutyryl-CoA epimerase: fadJ.
